Exchange and demand reactions in Pseudoruegeria aquimaris CECT 7680
Subsystem of EMBL GEMs Pseudoruegeria aquimaris CECT 7680, a genome-scale metabolic model of Pseudoruegeria aquimaris CECT 7680. It holds 163 reactions.

Boundary reactions, extracellular space, both ways: (S)-Propane-1,2-diol; D-Glucose; H2O; 2',3'-Cyclic AMP; 2',3'-Cyclic CMP; 2',3'-Cyclic GMP; 2',3'-Cyclic UMP; H+; 2-Phosphoglycolate; L-Leucine; 3'-AMP; 3'-cmp; 3'-GMP; 3-Methylbutanoic acid; 3'-UMP; 4-Hydroxybenzaldehyde; 4-Hydroxybenzoate; L-Alanine; Chloride; Dextrin; Acetoacetate; Acetaldehyde; Acetate; N-Acetylneuraminate; Phosphate; Ammonium; Adenine; D-Alanyl-D-alanine; L-Cysteine; D-Alanine; L-Glutamine; Glycine; Maltose; Maltotriose; N-Acetyl-D-glucosamine(anhydrous)N-Acetylmuramic acid; D Arabinose; Fe3+; L-Lysine; L-Aspartate; Arsenite; Arsenate; Potassium; Methanol; R R 2 3 Butanediol; Butanesulfonate; Butyrate (n-C4:0); Benzaldehyde; Benzoate; Calcium; Catechol; Choline sulfate; Citrate; Magnesium; Mn2+; Co2+; Zinc; Succinate; Formate; Oxalate; CO2; Coprogen; Coprogen unloaded (no Fe(III)); Cu2+; Cu+; O2; L-Glutamate; Diacetyl; Decanoate (n-C10:0); Dimethyl sulfide; Dimethyl sulfoxide; Deoxyribose; D-Galacturonate; Ethanesulfonate; Ethanol; H2; Fe2+; Enterochelin; Fe-enterobactin; D-Fructose; Fumarate; Sn-Glycero-3-phosphocholine; Sn-Glycero-3-phosphoethanolamine; Glycerophosphoglycerol; Sn-Glycero-3-phospho-1-inositol; Glycerophosphoserine; D-Galactonate; D Galactarate; D-Galactarate; Reduced glutathione; D-Gluconate; D-Glucuronate; Glycerol 3-phosphate; Glycine betaine; Glycerol 2-phosphate; Glycerol; Guanosine; Guanine; Hydrogen sulfide; Hexanesulfonate; L-Histidine; 4-Hydroxyphenylacetate; Hypoxanthine; Taurine; Isobutyrate; L-Isoleucine; Myo-Inositol; Isethionic acid; KDO(2)-lipid IV(A); Lactose; L-Lactate; D-Malate; Maltoheptaose; Maltohexaose; Maltopentaose; Maltotetraose; D-Mannose 1-phosphate; Mannotetraose; Two linked disacharide pentapeptide murein units (uncrosslinked, middle of chain); Two disacharide linked murein units, pentapeptide crosslinked tetrapeptide (A2pm->D-ala) (middle of chain); Two disacharide linked murein units, pentapeptide corsslinked tripeptide (A2pm->A2pm) (middle of chain); Three linked disacharide pentapeptide murein units (uncrosslinked, middle of chain); Three disacharide linked murein units (pentapeptide crosslinked tetrapeptide (A2pm->D-ala) tetrapeptide corsslinked tetrapeptide (A2pm->D-ala)) (middle of chain); Melibiose; L-Methionine; Molybdate; Undecaprenyl-diphospho-N-acetylmuramoyl-(N-acetylglucosamine)-L-ala-D-glu-meso-2,6-diaminopimeloyl-D-ala-D-ala; Undecaprenyl diphosphate; Methanesulfonate; Nitrite; Nitrate; Nitric oxide; Octanoate (n-C8:0); Phenylacetic acid; Propionate (n-C3:0); L-Prolinylglycine; Putrescine; Pyruvate; Sulfate; L-Valine; Raffinose; Spermidine; D-Ribose; L-Rhamnose; Salmochelin-S4-Fe-III; Salmochelin-S4; D-Sorbitol; Sulfite; Sulfur; Sucrose; Sulfoacetate.

Boundary reactions, extracellular space, both ways: L-tartrate; Thiamin; Toluene; Trehalose; Thiosulfate; Xanthine; D-Xylose.

Boundary reactions, cytosol, leaves the system: 2-Octaprenyl-6-hydroxyphenol; 5'-deoxyribose; Bis-molybdopterin guanine dinucleotide; Heme O; Lipoate (protein bound); Siroheme.